# Cytoskeleton organisation > microfilament network > actin polymerisation > SCAR/WAVE ARP2/3-activating complex > component ABIL

Organism: Lactuca sativa
Source: MapMan bin assignment (PLAZA 5.0)

Genes assigned to this bin (6):
Lsat_1_v5_gn_3_12861 Lsat_1_v5_gn_3_138481 Lsat_1_v5_gn_7_2540 Lsat_1_v5_gn_8_105080 Lsat_1_v5_gn_8_5340 Lsat_1_v5_gn_9_49760

Identifier: 20.2.2.2.5
Parent bin: Cytoskeleton organisation > microfilament network > actin polymerisation > SCAR/WAVE ARP2/3-activating complex
